Vascular smooth muscle contraction - Felis catus (domestic cat)
KEGG pathway fca04270
Organism: Felis catus (domestic cat) (Eukaryotes > Animals > Mammals > Carnivora)
The steps and any description are KEGG's general ones. This genome's genes are matched to them by orthology.
Class: Organismal Systems > Circulatory system

The vascular smooth muscle cell (VSMC) is a highly specialized cell whose principal function is contraction. On contraction, VSMCs shorten, thereby decreasing the diameter of a blood vessel to regulate the blood flow and pressure. The principal mechanisms that regulate the contractile state of VSMCs are changes in cytosolic Ca2+ concentration ([Ca2+]c). In response to vasoconstrictor stimuli, Ca2+ is mobilized from intracellular stores and/or the extracellular space to increase [Ca2+]c in VSMCs. The increase in [Ca2+]c, in turn, activates the Ca2+-CaM-MLCK pathway and stimulates MLC20 phosphorylation, leading to myosin-actin interactions and, hence, the development of contractile force. The sensitivity of contractile myofilaments or MLC20 phosphorylation to Ca2+ can be secondarily modulated by other signaling pathways. During receptor stimulation, the contractile force is greatly enhanced by the inhibition of myosin phosphatase. Rho/Rho kinase, PKC, and arachidonic acid have been proposed to play a pivotal role in this enhancement. The signaling events that mediate relaxation include the removal of a contractile agonist (passive relaxation) and activation of cyclic nucleotide-dependent signaling pathways in the continued presence of a contractile agonist (active relaxation). Active relaxation occurs through the inhibition of both Ca2+ mobilization and myofilament Ca2+ sensitivity in VSMCs.

Interactions and regulation (reference wiring, genes placed by orthology):
* Key: -> activation, -| inhibition, => induced expression, =| repressed expression, --- binding, -+- dissociation, ..> indirect effect, -/- lost interaction, ... state change.
* Calcium cation -> CALM2 group (CALM2, CALML6, CALM3, CALM1, CALML4, 101097703 [CALM], 101099307 [CALM], 102902667 [CALM])
* CALM2 group -> MYLK4/MYLK3/MYLK2
* MYLK4/MYLK3/MYLK2 -> MYL6B/MYL6/MYL9 (phosphorylation)
* AGT -> AGTR1
* AGTR1 -> GNAQ/GNA11; GNA12/GNA13
* GNAQ/GNA11 -> PLA2G10 group (PLA2G10, PLA2G12B, PLA2G2D, PLA2G5, PLA2G2F, PLA2G2C, PLA2G1B, PLA2G3, PLA2G4A, PLA2G4F, PLA2G4E, PLA2G4D, PLA2G6, 101091384 [PLA2G], 101083342 [PLA2G4]); PLCB4 group (PLCB4, PLCB2, PLCB1, PLCB3)
* PLA2G10 group -> Arachidonate
* PLCB4 group -> D-myo-Inositol 1,4,5-trisphosphate; Diacylglycerol
* D-myo-Inositol 1,4,5-trisphosphate -> ITPR1/ITPR2/ITPR3
* Diacylglycerol -> PRKCA group (PRKCA, PRKCB, PRKCG, PRKCD, PRKCE, PRKCH, PRKCQ)
* PRKCA group -> ARAF/BRAF/RAF1
* ARAF/BRAF/RAF1 -> MAP2K1/MAP2K2 (phosphorylation)
* MAP2K1/MAP2K2 -> MAPK1/MAPK3 (phosphorylation)
* MAPK1/MAPK3 -> CALD1 (phosphorylation)
* GNA12/GNA13 -> AVPR1A/AVPR1B; ARHGEF12/ARHGEF1/ARHGEF11
* AVPR1A/AVPR1B -> GNAQ/GNA11
* ARHGEF12/ARHGEF1/ARHGEF11 -> RHOA
* RHOA -> ROCK1/ROCK2
* ROCK1/ROCK2 -| PPP1CB group (PPP1CB, PPP1CC, PPP1CA, PPP1R12A, PPP1R12B, PPP1R12C)
* PPP1CB group -| MYL6B/MYL6/MYL9 (dephosphorylation)
* L-Noradrenaline -> ADRA1A/ADRA1B/ADRA1D
* ADRA1A/ADRA1B/ADRA1D -> GNAQ/GNA11; GNA12/GNA13
* 20-HETE -| KCNMA1 group (KCNMA1, KCNU1, KCNMB1, KCNMB2, KCNMB3, KCNMB4)
* the complex of MYL6B/MYL6/MYL9 + MYH10 group (MYH10, MYH9, MYH11, MYH14) --- ACTA2/ACTG2
* EDN1/EDN2/EDN3 -> EDNRA
* EDNRA -> GNAQ/GNA11; GNA12/GNA13
* AVP -> AVPR1A/AVPR1B
* Adenosine -> ADORA2A/ADORA2B
* ADORA2A/ADORA2B -> 101098453 [GNAS]/102900772 [GNAS]
* 101098453 [GNAS]/102900772 [GNAS] -> ADCY1 group (ADCY1, ADCY2, ADCY3, ADCY4, ADCY5, ADCY6, ADCY7, ADCY8, ADCY9)
* ADCY1 group -> 3',5'-Cyclic AMP
* 3',5'-Cyclic AMP -> PRKACA/PRKACB
* PRKACA/PRKACB -> KCNMA1 group
* PRKACA/PRKACB -| MYLK4/MYLK3/MYLK2; ITPR1/ITPR2/ITPR3
* PPP1R14A -| PPP1CB group
* CALCB/CALCA -> CALCRL group (CALCRL, RAMP1, RAMP2, RAMP3)
* CALCRL group -> 101098453 [GNAS]/102900772 [GNAS]
* ADM/ADM2 -> CALCRL group
* Prostaglandin I2 -> PTGIR
* PTGIR -> 101098453 [GNAS]/102900772 [GNAS]
* 14,15-EET/11,12-EET/8,9-EET -> KCNMA1 group
* the complex of MYH10 group + MYL6B/MYL6/MYL9 -+- ACTA2/ACTG2
* NPPA -> NPR1
* NPR1 -> 3',5'-Cyclic GMP
* 3',5'-Cyclic GMP -> PRKG1
* PRKG1 -> KCNMA1 group; PPP1CB group
* PRKG1 -> IRAG1 (phosphorylation)
* IRAG1 -| ITPR1/ITPR2/ITPR3
* NPPB -> NPR1
* NPPC -> NPR2
* Nitric oxide -> GUCY1A1/GUCY1A2/GUCY1B1
* GUCY1A1/GUCY1A2/GUCY1B1 -> 3',5'-Cyclic GMP

Genes:
* NPR1 (101080682): LOW QUALITY PROTEIN: atrial natriuretic peptide receptor 1 [K12323; EC 4.6.1.2]
* ADORA2A (101080742): adenosine receptor A2a isoform X1 [K04266]
* ARHGEF11 (101080861): rho guanine nucleotide exchange factor 11 isoform X1 [K12331]
* CACNA1F (101080870): voltage-dependent L-type calcium channel subunit alpha-1F isoform X1 [K04853]
* PLA2G10 (101081105): group 10 secretory phospholipase A2 [K01047; EC 3.1.1.4]
* MAP2K1 (101081387): dual specificity mitogen-activated protein kinase kinase 1 isoform X2 [K04368; EC 2.7.12.2]
* CALM2 (101081534): calmodulin-2 [K02183]
* PLA2G4A (101082033): cytosolic phospholipase A2 isoform X1 [K16342; EC 3.1.1.4]
* PRKCG (101082196): protein kinase C gamma type [K19663; EC 2.7.11.13]
* PRKCH (101082413): protein kinase C eta type isoform X1 [K18051; EC 2.7.11.13]
* PLA2G4F (101082574): cytosolic phospholipase A2 zeta isoform X1 [K16342; EC 3.1.1.4]
* ACTG2 (101082743): actin, gamma-enteric smooth muscle [K12315]
* PLA2G4E (101082828): cytosolic phospholipase A2 epsilon isoform X1 [K16342; EC 3.1.1.4]
* PLA2G4D (101082829): cytosolic phospholipase A2 delta [K16342; EC 3.1.1.4]
* MYH10 (101082861): myosin-10 isoform X1 [K10352]
* CACNA1C (101082923): LOW QUALITY PROTEIN: voltage-dependent L-type calcium channel subunit alpha-1C [K04850]
* AGTR1 (101082936): type-1 angiotensin II receptor [K04166]
* CYP4A106 (101083281): LOW QUALITY PROTEIN: cytochrome P450 4A11-like [K07425; EC 1.14.14.80]
* 101083342: cytosolic phospholipase A2 beta isoform X1 [K16342; EC 3.1.1.4]
* EDNRA (101083419): endothelin-1 receptor [K04197]
* ARHGEF1 (101083892): LOW QUALITY PROTEIN: rho guanine nucleotide exchange factor 1 [K12330]
* PLA2G12B (101083969): group XIIB secretory phospholipase A2-like protein isoform X1 [K01047; EC 3.1.1.4]
* RHOA (101084011): transforming protein RhoA [K04513]
* ADM2 (101084977): protein ADM2 [K25343]
* ARHGEF12 (101085657): rho guanine nucleotide exchange factor 12 isoform X1 [K07532]
* CALCRL (101086333): calcitonin gene-related peptide type 1 receptor [K04577]
* PRKCA (101086433): protein kinase C alpha type isoform X1 [K02677; EC 2.7.11.13]
* GNA11 (101086541): guanine nucleotide-binding protein subunit alpha-11 [K04635]
* CALML6 (101086824): calmodulin-like protein 6 isoform X1 [K02183]
* ADM (101087095): pro-adrenomedullin isoform X1 [K12333]
* ADCY8 (101087555): adenylate cyclase type 8 isoform X1 [K08048; EC 4.6.1.1]
* MAPK1 (101087614): mitogen-activated protein kinase 1 [K04371; EC 2.7.11.24]
* GNA13 (101087625): guanine nucleotide-binding protein subunit alpha-13 [K04639]
* PRKCD (101087716): protein kinase C delta type [K06068; EC 2.7.11.13]
* MAPK3 (101087958): mitogen-activated protein kinase 3 [K04371; EC 2.7.11.24]
* ITPR3 (101087993): LOW QUALITY PROTEIN: inositol 1,4,5-trisphosphate receptor type 3 [K04960]
* IRAG1 (101088106): protein MRVI1 isoform X8 [K12337]
* ADCY3 (101088157): adenylate cyclase type 3 isoform X1 [K08043; EC 4.6.1.1]
* CACNA1D (101088394): voltage-dependent L-type calcium channel subunit alpha-1D isoform X12 [K04851]
* MYLK4 (101088408): myosin light chain kinase family member 4 isoform X1 [K00907; EC 2.7.11.18]
* AVPR1B (101088713): vasopressin V1b receptor [K04227]
* PRKCB (101088970): protein kinase C beta type isoform X3 [K19662; EC 2.7.11.13]
* GUCY1B1 (101089435): LOW QUALITY PROTEIN: guanylate cyclase soluble subunit beta-1 [K12319; EC 4.6.1.2]
* PPP1R12A (101089624): protein phosphatase 1 regulatory subunit 12A isoform X3 [K06270]
* ARAF (101089839): serine/threonine-protein kinase A-Raf [K08845; EC 2.7.11.1]
* PLCB4 (101090005): 1-phosphatidylinositol 4,5-bisphosphate phosphodiesterase beta-4 isoform X1 [K05858; EC 3.1.4.11]
* PRKACA (101090494): cAMP-dependent protein kinase catalytic subunit alpha isoform X3 [K04345; EC 2.7.11.11]
* PLCB2 (101090942): 1-phosphatidylinositol 4,5-bisphosphate phosphodiesterase beta-2 isoform X1 [K05858; EC 3.1.4.11]
* CALM3 (101091063): calmodulin-3 isoform X1 [K02183]
* ADCY6 (101091211): adenylate cyclase type 6 isoform X2 [K08046; EC 4.6.1.1]
* 101091384: group IIE secretory phospholipase A2 [K01047; EC 3.1.1.4]
* PLA2G2D (101091639): group IID secretory phospholipase A2 [K01047; EC 3.1.1.4]
* MYLK3 (101091744): myosin light chain kinase 3 isoform X1 [K00907; EC 2.7.11.18]
* PLA2G5 (101091796): calcium-dependent phospholipase A2 isoform X2 [K01047; EC 3.1.1.4]
* PLA2G2F (101091884): group IIF secretory phospholipase A2 [K01047; EC 3.1.1.4]
* ADRA1D (101092019): alpha-1D adrenergic receptor [K04137]
* PLA2G2C (101092035): LOW QUALITY PROTEIN: putative inactive group IIC secretory phospholipase A2 [K01047; EC 3.1.1.4]
* RAMP1 (101092133): receptor activity-modifying protein 1 isoform X1 [K08447]
* ADRA1B (101092238): alpha-1B adrenergic receptor [K04136]
* PLCB1 (101092262): 1-phosphatidylinositol 4,5-bisphosphate phosphodiesterase beta-1 isoform X1 [K05858; EC 3.1.4.11]
* BRAF (101092346): serine/threonine-protein kinase B-raf isoform X4 [K04365; EC 2.7.11.1]
* ROCK1 (101092552): rho-associated protein kinase 1 isoform X1 [K04514; EC 2.7.11.39]
* RAMP2 (101092654): receptor activity-modifying protein 2 isoform X1 [K08448]
* PPP1R12C (101092809): protein phosphatase 1 regulatory subunit 12C isoform X1 [K17457]
* PPP1CB (101092932): serine/threonine-protein phosphatase PP1-beta catalytic subunit [K06269; EC 3.1.3.16]
* PLCB3 (101092961): 1-phosphatidylinositol 4,5-bisphosphate phosphodiesterase beta-3 isoform X1 [K05858; EC 3.1.4.11]
* GNA12 (101093316): guanine nucleotide-binding protein subunit alpha-12 [K04346]
* ACTA2 (101093547): actin, aortic smooth muscle [K12313]
* AGT (101093714): angiotensinogen [K09821]
* MYH9 (101093785): myosin-9 [K10352]
* ADCY7 (101094148): adenylate cyclase type 7 isoform X1 [K08047; EC 4.6.1.1]
* NPR2 (101094301): atrial natriuretic peptide receptor 2 isoform X2 [K12324; EC 4.6.1.2]
* ADCY2 (101094327): adenylate cyclase type 2 isoform X1 [K08042; EC 4.6.1.1]
* ROCK2 (101094501): rho-associated protein kinase 2 isoform X1 [K17388; EC 2.7.11.39]
* CALCB (101094539): calcitonin gene-related peptide 2 isoform X3 [K12332]
* CALM1 (101094679): calmodulin-1 [K02183]
* GNAQ (101094708): guanine nucleotide-binding protein G(q) subunit alpha isoform X2 [K04634]
* CYP4A37 (101094994): cytochrome P450 4A11-like isoform X1 [K07425; EC 1.14.14.80]
* PLA2G6 (101095350): 85/88 kDa calcium-independent phospholipase A2 isoform X1 [K16343; EC 3.1.1.4]
* PRKACB (101095353): cAMP-dependent protein kinase catalytic subunit beta isoform X1 [K04345; EC 2.7.11.11]
* PLA2G1B (101095522): phospholipase A2 [K01047; EC 3.1.1.4]
* CALCA (101095582): calcitonin receptor-stimulating peptide 1 isoform X1 [K12332]
* MYLK2 (101095813): myosin light chain kinase 2, skeletal/cardiac muscle [K00907; EC 2.7.11.18]
* CALD1 (101095888): caldesmon isoform X1 [K12327]
* ADCY9 (101095942): adenylate cyclase type 9 [K08049; EC 4.6.1.1]
* MYL6B (101095991): myosin light chain 6B [K12751]
* RAF1 (101096047): RAF proto-oncogene serine/threonine-protein kinase isoform X2 [K04366; EC 2.7.11.1]
* MYL6 (101096244): myosin light polypeptide 6 isoform X1 [K12751]
* PLA2G3 (101096267): group 3 secretory phospholipase A2 isoform X1 [K01047; EC 3.1.1.4]
* AVP (101096305): vasopressin-neurophysin 2-copeptin [K05242]
* KCNMB1 (101096637): calcium-activated potassium channel subunit beta-1 isoform X1 [K04937]
* KCNMB3 (101097167): calcium-activated potassium channel subunit beta-3 [K04939]
* PRKG1 (101097420): cGMP-dependent protein kinase 1 isoform X1 [K07376; EC 2.7.11.12]
* MYH11 (101097693): myosin-11 isoform X1 [K10352]
* 101097703: calmodulin-alpha-like [K02183]
* ADCY4 (101097735): adenylate cyclase type 4 [K08044; EC 4.6.1.1]
* NPPC (101097827): C-type natriuretic peptide [K12336]
* MYL9 (101097882): myosin regulatory light polypeptide 9 isoform X1 [K12755]
* KCNMB2 (101097911): calcium-activated potassium channel subunit beta-2 [K04938]
* ADRA1A (101098375): alpha-1A adrenergic receptor isoform X2 [K04135]
* GUCY1A1 (101098377): guanylate cyclase soluble subunit alpha-3 [K12318; EC 4.6.1.2]
* 101098453: LOW QUALITY PROTEIN: guanine nucleotide-binding protein G(s) subunit alpha isoforms XLas [K04632]
* PPP1R12B (101098766): protein phosphatase 1 regulatory subunit 12B isoform X6 [K12329]
* KCNMA1 (101099080): calcium-activated potassium channel subunit alpha-1 isoform X31 [K04936]
* 101099307: calmodulin-like protein 3 [K02183]
* GUCY1A2 (101099494): guanylate cyclase soluble subunit alpha-2 [K12318; EC 4.6.1.2]
* MYH14 (101099674): LOW QUALITY PROTEIN: myosin-14 [K10352]
* CALML4 (101100214): calmodulin-like protein 4 isoform X1 [K02183]
* AVPR1A (101100229): vasopressin V1a receptor [K04226]
* MAP2K2 (101100281): dual specificity mitogen-activated protein kinase kinase 2 isoform X1 [K04369; EC 2.7.12.2]
* ITPR1 (101100546): inositol 1,4,5-trisphosphate receptor type 1 isoform X3 [K04958]
* NPPA (101100575): natriuretic peptides A [K12334]
* PTGIR (101100609): prostacyclin receptor [K04263]
* KCNU1 (101100716): potassium channel subfamily U member 1 isoform X1 [K05274]
* PRKCQ (101100730): protein kinase C theta type isoform X1 [K18052; EC 2.7.11.13]
* ADCY5 (101100749): adenylate cyclase type 5 isoform X2 [K08045; EC 4.6.1.1]
* PPP1CC (101100922): serine/threonine-protein phosphatase PP1-gamma catalytic subunit [K06269; EC 3.1.3.16]
* PRKCE (101100958): protein kinase C epsilon type isoform X1 [K18050; EC 2.7.11.13]
* RAMP3 (101101122): receptor activity-modifying protein 3 [K08449]
* ITPR2 (101101230): inositol 1,4,5-trisphosphate receptor type 2 isoform X1 [K04959]
* ADCY1 (101101375): adenylate cyclase type 1 [K08041; EC 4.6.1.1]
* KCNMB4 (101101646): calcium-activated potassium channel subunit beta-4 [K04941]
* 102900772: neuroendocrine secretory protein 55 [K04632]
* 102902667: calmodulin-like [K02183]
* CYP4A105P (105260823): cytochrome P450 4A11-like isoform X1 [K07425; EC 1.14.14.80]
* PPP1CA (109492306): serine/threonine-protein phosphatase PP1-alpha catalytic subunit [K06269; EC 3.1.3.16]
* ADORA2B (109494208): adenosine receptor A2b [K04267]
* PPP1R14A (111558052): protein phosphatase 1 regulatory subunit 14A isoform X1 [K12328]
* 111559047: LOW QUALITY PROTEIN: cytochrome P450 4A12A-like [K07425; EC 1.14.14.80]
* EDN3 (111559745): endothelin-3 isoform X1 [K05227]
* NPPB (493764): natriuretic peptides B precursor [K12335]
* EDN1 (494214): endothelin-1 precursor [K16366]
* EDN2 (494215): endothelin-2 precursor [K16367]
* CACNA1S (654399): voltage-dependent L-type calcium channel subunit alpha-1S [K04857]

Compounds on the reference map, across all species:
Calcium cation; Diacylglycerol; Adenosine; Arachidonate; Potassium cation; Nitric oxide; L-Noradrenaline; 3',5'-Cyclic AMP; 3',5'-Cyclic GMP; D-myo-Inositol 1,4,5-trisphosphate; Prostaglandin I2; 20-HETE; 5,6-EET; 8,9-EET; 11,12-EET; 14,15-EET

Related pathways:
* Arachidonic acid metabolism; Calcium signaling pathway

References:
* Akata T. Cellular and molecular mechanisms regulating vascular tone. Part 2: regulatory mechanisms modulating Ca2+ mobilization and/or myofilament Ca2+ sensitivity in vascular smooth muscle cells. J Anesth 21:232-42 (2007) doi:10.1007/s00540-006-0488-4
* Ogut O and Brozovich FV. Regulation of force in vascular smooth muscle. J Mol Cell Cardiol 35:347-55 (2003) doi:10.1016/S0022-2828(03)00045-2
* Hilgers RH and Webb RC. Molecular aspects of arterial smooth muscle contraction: focus on Rho. Exp Biol Med (Maywood) 230:829-35 (2005) doi:10.1177/153537020523001107
* Schlossmann J et al. Signaling through NO and cGMP-dependent protein kinases. Ann Med 35:21-7 (2003) doi:10.1080/07853890310004093
* Mehta PK and Griendling KK. Angiotensin II cell signaling: physiological and pathological effects in the cardiovascular system. Am J Physiol Cell Physiol 292:C82-97 (2007) doi:10.1152/ajpcell.00287.2006
* Kim HR et al. Smooth muscle signalling pathways in health and disease. J Cell Mol Med 12:2165-80 (2008) doi:10.1111/j.1582-4934.2008.00552.x
* Fukata Y et al. Rho-Rho-kinase pathway in smooth muscle contraction and cytoskeletal reorganization of non-muscle cells. Trends Pharmacol Sci 22:32-9 (2001) doi:10.1016/S0165-6147(00)01596-0
* Dimopoulos GJ et al. Ca2+-dependent rapid Ca2+ sensitization of contraction in arterial smooth muscle. Circ Res 100:121-9 (2007) doi:10.1161/01.RES.0000253902.90489.df
* Hynynen MM and Khalil RA. The vascular endothelin system in hypertension--recent patents and discoveries. Recent Pat Cardiovasc Drug Discov 1:95-108 (2006) doi:10.2174/157489006775244263
* Brain SD and Grant AD. Vascular actions of calcitonin gene-related peptide and adrenomedullin. Physiol Rev 84:903-34 (2004) doi:10.1152/physrev.00037.2003
* Roman RJ. P-450 metabolites of arachidonic acid in the control of cardiovascular function. Physiol Rev 82:131-85 (2002) doi:10.1152/physrev.00021.2001
* Surks HK. cGMP-dependent protein kinase I and smooth muscle relaxation: a tale of two isoforms. Circ Res 101:1078-80 (2007) doi:10.1161/CIRCRESAHA.107.165779
* Vanhoutte PM. Endothelium-dependent hyperpolarizations: the history. Pharmacol Res 49:503-8 (2004) doi:10.1016/j.phrs.2003.11.015
* Davis MJ and Hill MA. Signaling mechanisms underlying the vascular myogenic response. Physiol Rev 79:387-423 (1999) doi:10.1152/physrev.1999.79.2.387
* Fleming I. Cytochrome p450 and vascular homeostasis. Circ Res 89:753-62 (2001) doi:10.1161/hh2101.099268
* Carvajal JA et al. Molecular mechanism of cGMP-mediated smooth muscle relaxation.
* Ko EA et al. Physiological roles of K+ channels in vascular smooth muscle cells. J Smooth Muscle Res 44:65-81 (2008) doi:10.1540/jsmr.44.65
* Woodard GE and Rosado JA. Natriuretic peptides in vascular physiology and pathology. Int Rev Cell Mol Biol 268:59-93 (2008) doi:10.1016/S1937-6448(08)00803-4
* Berry C et al. Angiotensin receptors: signaling, vascular pathophysiology, and interactions with ceramide. Am J Physiol Heart Circ Physiol 281:H2337-65 (2001) doi:10.1152/ajpheart.2001.281.6.H2337
* Hirano K et al. Regulation of myosin phosphorylation and myofilament Ca2+ sensitivity in vascular smooth muscle. J Smooth Muscle Res 40:219-36 (2004) doi:10.1540/jsmr.40.219
* Freeman EJ et al. ANG II-induced translocation of cytosolic PLA2 to the nucleus in vascular smooth muscle cells. Am J Physiol 274:C282-8 (1998) PMID:9458738
* Murphy TV et al. Cellular signalling in arteriolar myogenic constriction: involvement of tyrosine phosphorylation pathways. Clin Exp Pharmacol Physiol 29:612-9 (2002) doi:10.1046/j.1440-1681.2002.03698.x
